Organism: Oscillochloris trichoides DG-6. Proteins placed by automatic annotation (unreviewed entries).

Sub-pathway: sirohydrochlorin from precorrin-2
Step 1 of 1: precorrin-2 dehydrogenase (EC 1.3.1.76). Genes: OSCT_2403 (E1IGF2)
  precorrin-2 + NAD(+) = sirohydrochlorin + NADH + 2 H(+) [RHEA:15613]

Pathway: siroheme biosynthesis (porphyrin-containing compound metabolism) in Oscillochloris trichoides DG-6.
